Pathway: DNA replication - Capnocytophaga cynodegmi
KEGG pathway ccyn03030
Organism: Capnocytophaga cynodegmi (Prokaryotes > Bacteria > Bacteroidota > Capnocytophaga)
Projected from a reference pathway through KEGG orthologs, so not all of it need apply to this organism.
Only part of this genome's gene assignments is listed here.
Class: Genetic Information Processing > Replication and repair

A complex network of interacting proteins and enzymes is required for DNA replication. Generally, DNA replication follows a multistep enzymatic pathway. At the DNA replication fork, a DNA helicase (DnaB or MCM complex) precedes the DNA synthetic machinery and unwinds the duplex parental DNA in cooperation with the SSB or RPA. On the leading strand, replication occurs continuously in a 5 to 3 direction, whereas on the lagging strand, DNA replication occurs discontinuously by synthesis and joining of short Okazaki fragments. In prokaryotes, the leading strand replication apparatus consists of a DNA polymerase (pol III core), a sliding clamp (beta), and a clamp loader (gamma delta complex). The DNA primase (DnaG) is needed to form RNA primers. Normally, during replication of the lagging-strand DNA template, an RNA primer is removed either by an RNase H or by the 5 to 3 exonuclease activity of DNA pol I, and the DNA ligase joins the Okazaki fragments. In eukaryotes, three DNA polymerases (alpha, delta, and epsilon) have been identified. DNA primase forms a permanent complex with DNA polymerase alpha. PCNA and RFC function as a clamp and a clamp loader. FEN 1 and RNase H1 remove the RNA from the Okazaki fragments and DNA ligase I joins the DNA.

## Genes
  dnaB (CGC48_04690): replicative DNA helicase [K02314; EC 5.6.2.3]
  dnaG (CGC48_06715): DNA primase [K02316; EC 2.7.7.101]
  CGC48_01520: DNA polymerase III subunit alpha [K02337; EC 2.7.7.7]
  dnaN (CGC48_10510): DNA polymerase III subunit beta [K02338; EC 2.7.7.7]
  holA (CGC48_03410): DNA polymerase III subunit delta [K02340; EC 2.7.7.7]
  CGC48_01230: DNA polymerase III subunit epsilon [K02342; EC 2.7.7.7]
  CGC48_11200: DNA polymerase III subunit epsilon [K02342; EC 2.7.7.7]
  CGC48_10395: ribonuclease H [K03469; EC 3.1.26.4]
